Acetoin degradation in Nocardioides marmoriginsengisoli

Class: Ketone degradation. Proteins placed by automatic annotation (unreviewed entries).

Other members. Genes: EFK50_10770 (A0A3N0CIN6)
